Organism: Rattus norvegicus (translated from human by orthology)

Regulation collected from pathway and interaction resources:
A6J4J4 acts on [this gene product] [SPIKE; PMID 17525332]
A0A0G2JSI8 regulates transcription of [this gene product] [HTRIdb; PMID 20610535]

Target: Alms1
Identifier: A0A8I5ZSK7